Recognition of fungal and bacterial pathogens and immunity response

Organism: Arabidopsis lyrata
Source: Plant Reactome R-ALY-9611432; GO: response to stress (GO:0006950)

Inferred computationally, by protein orthology, from the curated rice pathway; names of forms and residue numbers follow that pathway's proteins.

Part of: Responses to stimuli: biotic stimuli and stresses

Steps, following the curated links (steps without a link are placed after those that make their inputs):

(1) Fungal recognition by LYP6 step 3: activation of Rac1
Inputs: GTP [cytosol] + Rac1GTPase:GDP [plasma membrane]
Outputs: GDP [cytosol] + Rac1GTPase:GTP [plasma membrane]
Catalyst: chitin:LYP6:phospho-CERK1:RacGEF1 [plasma membrane], guanyl-nucleotide exchange factor activity
Where:
  Rac1GTPase:GDP = complex of RAC1 (LOC9305533), GDP
  Rac1GTPase:GTP = complex of RAC1 (LOC9305533)
  chitin:LYP6:phospho-CERK1:RacGEF1 = complex of chitin:LYP6, phospho-phosphorylated-CERK1 (LOC9321521), Ghost homologue of RacGEF1
  chitin:LYP6 = complex of Ghost homologue of LYP6, chitin (from fungal pathogen)
  chitin (from fungal pathogen) = complex of GlcNAc
  GlcNAc = aldehydo-N-acetyl-D-glucosamine
  phospho-phosphorylated-CERK1 (LOC9321521): with phosphorylated residue
Next: step 7

(2) Fungal recognition by LYP4 step 3: activation of Rac1
Inputs: GTP [cytosol] + Rac1GTPase:GDP [plasma membrane]
Outputs: GDP [cytosol] + Rac1GTPase:GTP [plasma membrane]
Catalyst: chitin:LYP4:phospho-CERK1:RacGEF1 [plasma membrane], guanyl-nucleotide exchange factor activity
Where:
  chitin:LYP4:phospho-CERK1:RacGEF1 = complex of chitin:LYP4, phospho-phosphorylated-CERK1 (LOC9321521), Ghost homologue of RacGEF1
  chitin:LYP4 = complex of Ghost homologue of LYP4, chitin (from fungal pathogen)
Next: step 7

(3) Fungal recognition Step 3: activation of Rac1 by Chitin: CEBiP:-phospho-CERK1:RacGEF1
Inputs: GTP [cytosol] + 2 Rac1GTPase:GDP [plasma membrane]
Outputs: GDP [cytosol] + Rac1GTPase:GTP [plasma membrane]
Catalyst: Chitin:CEBiP:PhosCERK1:RacGEF1 [plasma membrane], guanyl-nucleotide exchange factor activity
Where:
  Chitin:CEBiP:PhosCERK1:RacGEF1 = complex of Ghost homologue of RacGEF1, phospho-phosphorylated-CERK1 (LOC9321521), 2xCEBiP:Chitin
  2xCEBiP:Chitin = complex of 2 Ghost homologue of CEBiP, chitin (from fungal pathogen)
Next: step 7

(4) Bacterial pathogen recognition by LYP4 step 3: activation of Rac1
Inputs: GTP [cytosol] + Rac1GTPase:GDP [plasma membrane]
Outputs: GDP [cytosol] + Rac1GTPase:GTP [plasma membrane]
Catalyst: peptidoglycan:LYP4:Phospho-CERK1:RacGEF1: [plasma membrane], guanyl-nucleotide exchange factor activity
Where:
  peptidoglycan:LYP4:Phospho-CERK1:RacGEF1: = complex of peptidoglycan:LYP4, phospho-phosphorylated-CERK1 (LOC9321521), Ghost homologue of RacGEF1
  peptidoglycan:LYP4 = complex of Ghost homologue of LYP4, Peptidoglycan (from bacterial pathogen)
  Peptidoglycan (from bacterial pathogen) = complex of peptidoglycan
  peptidoglycan (as a complex) = complex of peptidoglycan
Next: step 7

(5) dephosphorylation of Rac1:GTP
Inputs: GDP [cytosol] + Rac1GTPase:GTP [plasma membrane]
Outputs: GTP [cytosol] + Rac1GTPase:GDP [plasma membrane]
Positive regulators: Homologues of SPIN6 [nucleoplasm]
Where:
  Homologues of SPIN6 = any of LOC9309620, LOC9310013

(6) Bacterial recognition by LYP6 step3:activation of Rac1 by LYP6:phospho-CERK1:RacGEF1
Inputs: GTP [cytosol] + Rac1GTPase:GDP [plasma membrane]
Outputs: GDP [cytosol] + Rac1GTPase:GTP [plasma membrane]
Catalyst: peptidoglycan:LYP6:phospho-CERK1:RacGEF1: [plasma membrane], GTP-dependent protein kinase activity (EC 2.7.11)
Where:
  peptidoglycan:LYP6:phospho-CERK1:RacGEF1: = complex of peptidoglycan:LYP6, phospho-phosphorylated-CERK1 (LOC9321521), Ghost homologue of RacGEF1
  peptidoglycan:LYP6 = complex of Ghost homologue of LYP6, Peptidoglycan (from bacterial pathogen)
Next: step 7

(7) RBOHB generate superoxide in plasma membrane in response to biotic stress
Inputs: O2 + NADPH
Outputs: NADP+ + H+ + O2.-
Compartment: cytosol
Catalyst: phospho-phosphorylated-RBOHB (fgenesh2_kg.1__945__AT1G09090.2) [plasma membrane], oxidoreductase activity, acting on NAD(P)H (EC 1.6)
Where:
  O2.- = superoxide
  phospho-phosphorylated-RBOHB (fgenesh2_kg.1__945__AT1G09090.2): with phosphorylated residue

(8) phosphorylation of SPL11
Inputs: Homologues of SPL11
Outputs: Homologues of phosphorylated-SPL11
Compartment: nucleoplasm
Catalyst: Homologues of SPIN6, protein kinase activity
Where:
  Homologues of SPL11 = any of SPL11 (LOC9313558), SPL11 (LOC9317080)
  Homologues of phosphorylated-SPL11 = any of phospho-phosphorylated-SPL11 (LOC9313558), phospho-phosphorylated-SPL11 (LOC9317080)
  phospho-phosphorylated-SPL11 (LOC9313558): with phosphorylated residue
  phospho-phosphorylated-SPL11 (LOC9317080): with phosphorylated residue

(9) ubiquitination of SPIN6
Inputs: Homologues of SPIN6
Outputs: Homologues of SPIN6 ubi
Compartment: nucleoplasm
Catalyst: Homologues of phosphorylated-SPL11, ubiquitin-ubiquitin ligase activity
Where:
  Homologues of SPIN6 ubi = any of LOC9309620 {ubiquitinylated lysine}, LOC9310013 {ubiquitinylated lysine}

(10) ubiquitination of SDS2
Inputs: Homologues of phosphorylated-SDS2 [plasma membrane]
Outputs: Homologues of ubiquitinated-SDS2 [cytosol]
Catalyst: Homologues of phosphorylated-SPL11 [plasma membrane], ubiquitin protein ligase activity
Where:
  Homologues of phosphorylated-SDS2 = any of phospho-phosphorylated-SDS2 (Al_scaffold_0001_1145), phospho-phosphorylated-SDS2 (LOC9328698), phospho-phosphorylated-SDS2 (LOC9325927), phospho-phosphorylated-SDS2 (LOC9328700)
  phospho-phosphorylated-SDS2 (Al_scaffold_0001_1145): with phosphorylated residue
  phospho-phosphorylated-SDS2 (LOC9328698): with phosphorylated residue
  phospho-phosphorylated-SDS2 (LOC9325927): with phosphorylated residue
  phospho-phosphorylated-SDS2 (LOC9328700): with phosphorylated residue
  Homologues of ubiquitinated-SDS2 = any of ubiquitinated-SDS2 (Al_scaffold_0001_1145), ubiquitinated-SDS2 (LOC9328698), ubiquitinated-SDS2 (LOC9325927), ubiquitinated-SDS2 (LOC9328700)
  ubiquitinated-SDS2 (Al_scaffold_0001_1145): with ubiquitinylated lysine
  ubiquitinated-SDS2 (LOC9328698): with ubiquitinylated lysine
  ubiquitinated-SDS2 (LOC9325927): with ubiquitinylated lysine
  ubiquitinated-SDS2 (LOC9328700): with ubiquitinylated lysine

(11) phosphorylation of RLCK176
Inputs: Homologues of RLCK176
Outputs: Homologues of phosphorylated-RLCK176
Compartment: cytosol
Catalyst: Homologues of phosphorylated-SDS2 [plasma membrane], protein kinase activity
Where:
  Homologues of RLCK176 = any of RLCK176 (LOC9317090), RLCK176 (LOC9328469)
  Homologues of phosphorylated-RLCK176 = any of phospho-phosphorylated-RLCK176 (LOC9317090), phospho-phosphorylated-RLCK176 (LOC9328469)
  phospho-phosphorylated-RLCK176 (LOC9317090): with phosphorylated residue
  phospho-phosphorylated-RLCK176 (LOC9328469): with phosphorylated residue

(12) phosphorylation of RBOHB by SDS2 complex
Inputs: RBOHB (fgenesh2_kg.1__945__AT1G09090.2)
Outputs: phospho-phosphorylated-RBOHB (fgenesh2_kg.1__945__AT1G09090.2)
Compartment: plasma membrane
Catalyst: Homologues of phosphorylated-RLCK176 [cytosol], protein kinase activity

(13) Superoxide dismutase cytosol
Inputs: H+ + O2.-
Outputs: O2 + H2O2
Compartment: cytosol
Catalyst: LOC9328537, superoxide dismutase copper chaperone activity
Follows, from another pathway: RBOHs generate superoxide from oxygen in plasma membrane (in Generation of superoxide radicals)
Leads on, in another pathway, to: Catalase cytosol (in Removal of superoxide radicals)

Genes (14): Al_scaffold_0001_1145, LOC9305533, LOC9309620, LOC9310013, LOC9313558, LOC9317080, LOC9317090, LOC9321521, LOC9325927, LOC9328469, LOC9328537, LOC9328698, LOC9328700, fgenesh2_kg.1__945__AT1G09090.2